Trehalose biosynthesis in Chitinophaga dinghuensis

Class: Glycan biosynthesis. Proteins placed by automatic annotation (unreviewed entries).

Member: alpha,alpha-trehalose-phosphate synthase (UDP-forming) (EC 2.4.1.15). Genes: CLV59_106358 (A0A327VTB4)
  D-glucose 6-phosphate + UDP-alpha-D-glucose = alpha,alpha-trehalose 6-phosphate + UDP + H(+) [RHEA:18889]
